Organism: Homo sapiens
Evidence: text mining, prediction, high-throughput screens or automatic expansion of pathway diagrams; not curated as such by hand

Text-mined or predicted regulation:
- DLX5 (Homeobox protein DLX-5) induces transcription of [this gene product] [ExTRI; PMID 17167770]
- ELF4 (ETS-related transcription factor Elf-4) induces transcription of [this gene product] [ExTRI; PMID 21465527]
- HIF1A (Hypoxia-inducible factor 1-alpha) regulates transcription of [this gene product] [HTRIdb, PAZAR, DoRothEA confidence D; PMID 19828020]
- PAX6 (Paired box protein Pax-6) induces transcription of [this gene product] [GEREDB; PMID 12642482]
- Transcription factors without a cited paper, each regulates transcription of [this gene product]: EP300, MAX, NANOG, POU5F1, REST, SP1 [ENCODE-distal]

Target: MAB21L1
Identifier: Q13394
Protein name: Putative nucleotidyltransferase MAB21L1